L-arabinose degradation via L-ribulose in Mycetocola tolaasinivorans

Class: Carbohydrate degradation. Proteins placed by automatic annotation (unreviewed entries).

Sub-pathway: D-xylulose 5-phosphate from L-arabinose (bacterial route)
Step 2 of 3: ribulokinase (EC 2.7.1.16). Genes: araB (D9V32_12770, A0A3L7A2N0)
  L-ribulose + ATP = L-ribulose 5-phosphate + ADP + H(+) [RHEA:22072]
  D-ribulose + ATP = D-ribulose 5-phosphate + ADP + H(+) [RHEA:17601]
